NADH dehydrogenase in Stygiolobus azoricus FC6

Genome GCF_009729035.1 (Crenarchaeota); 9 of 15 orthologous groups present.

- NuoD, NADH:ubiquinone oxidoreductase 49 kD subunit (chain D) (COG0649; EC 7.1.1.2): D1868_RS08840 (WP_156007533.1, 401 aa)
- NuoK, NADH:ubiquinone oxidoreductase subunit 11 or 4L (chain K) (COG0713; EC 7.1.1.2): D1868_RS08820 (WP_156007525.1, 94 aa)
- NuoA, NADH:ubiquinone oxidoreductase subunit 3 (chain A) (COG0838; EC 7.1.1.2): D1868_RS08850 (WP_156007537.1, 129 aa)
- NuoJ, NADH:ubiquinone oxidoreductase subunit 6 (chain J) (COG0839; EC 7.1.1.2): D1868_RS08825 (WP_156007527.1, 169 aa)
- NuoC, NADH:ubiquinone oxidoreductase 27 kD subunit (chain C) (COG0852; EC 7.1.1.2): D1868_RS08845 (WP_156007535.1, 168 aa)
- NuoH, NADH:ubiquinone oxidoreductase subunit 1 (chain H) (COG1005; EC 7.1.1.2): D1868_RS08835 (WP_156007531.1, 356 aa)
- NuoN, NADH:ubiquinone oxidoreductase subunit 2 (chain N) (COG1007; EC 7.1.1.2): D1868_RS08810 (WP_156007521.1, 464 aa)
- NuoL, Membrane H+-translocase/NADH:ubiquinone oxidoreductase subunit 5 (chain L)/Multisubunit Na+/H+ antiporter, MnhA subunit (COG1009; EC 7.1.1.2): D1868_RS08815 (WP_156007523.1, 1138 aa)
- NuoI, Formate hydrogenlyase subunit 6/NADH:ubiquinone oxidoreductase 23 kD subunit (chain I) (COG1143; EC 7.1.1.2): D1868_RS02720 (WP_156005305.1, 104 aa), D1868_RS07360 (WP_156006970.1, 473 aa), D1868_RS08830 (WP_156007529.1, 173 aa)
Not found in this genome: NuoB (COG0377), NuoM (COG1008), NuoG (COG1034), NuoF (COG1894), NuoE (COG1905), NDUFA12 (COG3761)
